# Pentose phosphate pathway - Sphingosinicella microcystinivorans
KEGG pathway smic00030
Organism: Sphingosinicella microcystinivorans (Prokaryotes > Bacteria > Alphaproteobacteria > Sphingosinicella)
Genes are placed on KEGG's reference pathway by orthology. The organism may not use every step.
Class: Metabolism > Carbohydrate metabolism

Pentose phosphate pathway, non-oxidative phase, fructose-6P => ribose-5P (module M00007, complete in this genome)
Step 1: D-Fructose 6-phosphate + D-Glyceraldehyde 3-phosphate <=> D-Erythrose 4-phosphate + D-Xylulose 5-phosphate (R01067, EC 2.2.1.1). Catalysed by transketolase: tklB (SmB9_25270).
Step 2: D-Erythrose 4-phosphate + D-Fructose 6-phosphate <=> Sedoheptulose 7-phosphate + D-Glyceraldehyde 3-phosphate. Sedoheptulose 7-phosphate + D-Glyceraldehyde 3-phosphate <=> D-Erythrose 4-phosphate + D-Fructose 6-phosphate (R08575, EC 2.2.1.2). Catalysed by transaldolase: tal (SmB9_15270).
Step 3: Sedoheptulose 7-phosphate + D-Glyceraldehyde 3-phosphate <=> D-Ribose 5-phosphate + D-Xylulose 5-phosphate (R01641, EC 2.2.1.1). Catalysed by transketolase: tklB.
Step 4: D-Xylulose 5-phosphate <=> D-Ribulose 5-phosphate. D-Ribulose 5-phosphate <=> D-Xylulose 5-phosphate (R01529, EC 5.1.3.1). Catalysed by ribulose-phosphate 3-epimerase: SmB9_14000.
Step 5: D-Ribulose 5-phosphate <=> D-Ribose 5-phosphate. D-Ribose 5-phosphate <=> D-Ribulose 5-phosphate (R01056, EC 5.3.1.6). Catalysed by ribose 5-phosphate isomerase B: rpiB (SmB9_22640).

Pentose phosphate pathway (Pentose phosphate cycle) (module M00004, partly present)
Step 1: beta-D-Glucose 6-phosphate => D-Glucono-1,5-lactone 6-phosphate. Reaction R02736 or R10907. No gene is listed for this step.
Step 2: D-Glucono-1,5-lactone 6-phosphate => 6-Phospho-D-gluconate. D-Glucono-1,5-lactone 6-phosphate + H2O <=> 6-Phospho-D-gluconate (R02035, EC 3.1.1.31). Catalysed by 6-phosphogluconolactonase: SmB9_24090.
Step 3: 6-Phospho-D-gluconate => D-Ribulose 5-phosphate. Reaction R01528 or R10221. No gene is listed for this step.
Step 4: D-Ribulose 5-phosphate <=> D-Xylulose 5-phosphate. Reaction R01529 (SmB9_14000), as in step 4 of module M00007.
Step 5: From the product of step 3: D-Ribulose 5-phosphate <=> D-Ribose 5-phosphate. Reaction R01056 (rpiB), as in step 5 of module M00007.
Step 6: D-Ribose 5-phosphate + D-Xylulose 5-phosphate <=> Sedoheptulose 7-phosphate + D-Glyceraldehyde 3-phosphate. Reaction R01641 (tklB), as in step 3 of module M00007.
Step 7: Sedoheptulose 7-phosphate + D-Glyceraldehyde 3-phosphate <=> D-Erythrose 4-phosphate + D-Fructose 6-phosphate. Reaction R08575 (tal), as in step 2 of module M00007.
Step 8: D-Erythrose 4-phosphate + D-Xylulose 5-phosphate <=> D-Fructose 6-phosphate + D-Glyceraldehyde 3-phosphate. Reaction R01067 (tklB), as in step 1 of module M00007.
Step 9: D-Fructose 6-phosphate <=> alpha-D-Glucose 6-phosphate. alpha-D-Glucose 6-phosphate <=> D-Fructose 6-phosphate (R13199, EC 5.3.1.9). Catalysed by glucose-6-phosphate isomerase: pgi (SmB9_23370).
Step 10: alpha-D-Glucose 6-phosphate <=> beta-D-Glucose 6-phosphate (R02739, EC 5.3.1.9). Catalysed by glucose-6-phosphate isomerase: pgi.

Further reactions
- D-Fructose 6-phosphate => D-Fructose 1,6-bisphosphate. ATP + D-Fructose 6-phosphate <=> ADP + D-Fructose 1,6-bisphosphate (R00756, EC 2.7.1.11). Catalysed by ATP-dependent phosphofructokinase / diphosphate-dependent phosphofructokinase: pfk-2 (SmB9_35480).
- D-Fructose 1,6-bisphosphate <=> D-Glyceraldehyde 3-phosphate. D-Fructose 1,6-bisphosphate <=> Glycerone phosphate + D-Glyceraldehyde 3-phosphate (R01068, EC 4.1.2.13). Catalysed by fructose-bisphosphate aldolase, class I: fbaB (SmB9_25310).
- D-Ribose 5-phosphate <=> 5-Phospho-alpha-D-ribose 1-diphosphate. ATP + D-Ribose 5-phosphate <=> AMP + 5-Phospho-alpha-D-ribose 1-diphosphate (R01049, EC 2.7.6.1). Catalysed by ribose-phosphate pyrophosphokinase: prs (SmB9_35670).
- D-Fructose 6-phosphate <=> D-Fructose 1,6-bisphosphate. Diphosphate + D-Fructose 6-phosphate <=> Orthophosphate + D-Fructose 1,6-bisphosphate (R00764, EC 2.7.1.90). Catalysed by ATP-dependent phosphofructokinase / diphosphate-dependent phosphofructokinase: pfk-2.
- D-Fructose 1,6-bisphosphate => D-Fructose 6-phosphate. D-Fructose 1,6-bisphosphate + H2O <=> D-Fructose 6-phosphate + Orthophosphate (R00762, EC 3.1.3.11). Catalysed by fructose-1,6-bisphosphatase II / sedoheptulose-1,7-bisphosphatase: glpX (SmB9_19690).
- alpha-D-Glucose 6-phosphate <=> beta-D-Fructose 6-phosphate (R02740, EC 5.3.1.9). Catalysed by glucose-6-phosphate isomerase: pgi.
- D-Glucono-1,5-lactone => D-Gluconic acid. D-Glucono-1,5-lactone + H2O <=> D-Gluconic acid (R01519, EC 3.1.1.17). Catalysed by gluconolactonase: SmB9_12080.

Modules complete in this genome
- PRPP biosynthesis, ribose-5P => PRPP (M00005)
- Pentose phosphate pathway, non-oxidative phase, fructose-6P => ribose-5P (M00007)
